Pathway: Carotenoid biosynthesis - Dokdonia donghaensis
KEGG pathway ddo00906
Organism: Dokdonia donghaensis (Prokaryotes > Bacteria > Bacteroidota > Dokdonia)
Projected from a reference pathway through KEGG orthologs, so not all of it need apply to this organism.
Class: Metabolism > Metabolism of terpenoids and polyketides

Lycopene biosynthesis, geranylgeranyl-PP => lycopene (module M00097, complete in this genome)
1. Geranylgeranyl diphosphate => Prephytoene diphosphate. 2 Geranylgeranyl diphosphate <=> Diphosphate + Prephytoene diphosphate (R02065, EC 2.5.1.32). Catalysed by 15-cis-phytoene synthase: crtB (I597_1409).
2. Prephytoene diphosphate => 15-cis-Phytoene. Prephytoene diphosphate <=> Diphosphate + 15-cis-Phytoene (R04218, EC 2.5.1.32). Catalysed by 15-cis-phytoene synthase: crtB.
3. 15-cis-Phytoene => 15,9'-dicis-Phytofluene. Reaction R09653. No gene is listed for this step.
4. 15,9'-dicis-Phytofluene => 9,15,9'-tricis-zeta-Carotene. Reaction R09654. No gene is listed for this step.
5. 9,15,9'-tricis-zeta-Carotene => 9,9'-dicis-zeta-Carotene. Reaction R09655. No gene is listed for this step.
6. 9,9'-dicis-zeta-Carotene => 7,9,9'-tricis-Neurosporene. Reaction R09656. No gene is listed for this step.
7. 7,9,9'-tricis-Neurosporene => 7,9,7',9'-tetracis-Lycopene. Reaction R09658. No gene is listed for this step.
8. 7,9,7',9'-tetracis-Lycopene => Lycopene. Reaction R07512. No gene is listed for this step.
9. From the product of step 2: 15-cis-Phytoene => all-trans-Phytofluene. 15-cis-Phytoene + Acceptor <=> all-trans-Phytofluene + Reduced acceptor (R09692, EC 1.3.99.28, 1.3.99.29, 1.3.99.31). Catalysed by phytoene desaturase: carA2 (I597_1410).
10. all-trans-Phytofluene => all-trans-zeta-Carotene. all-trans-Phytofluene + Acceptor <=> all-trans-zeta-Carotene + Reduced acceptor (R04787, EC 1.3.99.28, 1.3.99.29, 1.3.99.31). Catalysed by phytoene desaturase: carA2.
11. all-trans-zeta-Carotene => all-trans-Neurosporene. all-trans-zeta-Carotene + Reduced acceptor + Oxygen <=> all-trans-Neurosporene + 2 H2O + Acceptor (R04798, EC 1.3.99.26, 1.3.99.28, 1.3.99.31). Catalysed by phytoene desaturase: carA2.
12. all-trans-Neurosporene => Lycopene. all-trans-Neurosporene + Reduced acceptor + Oxygen <=> Lycopene + Acceptor + 2 H2O (R04800, EC 1.3.99.26, 1.3.99.31). Catalysed by phytoene desaturase: carA2.

Zeaxanthin biosynthesis, lycopene => beta-carotene => zeaxanthin (module M01045, complete in this genome)
1. Lycopene <=> gamma-Carotene (R05341, EC 5.5.1.19). Catalysed by lycopene beta-cyclase: I597_0502.
2. gamma-Carotene <=> beta-Carotene (R03824, EC 5.5.1.19). Catalysed by lycopene beta-cyclase: I597_0502.
3. beta-Carotene => beta-Cryptoxanthin. beta-Carotene + 2 Reduced ferredoxin + H+ + Oxygen <=> beta-Cryptoxanthin + 2 Oxidized ferredoxin + H2O (R07558, EC 1.14.15.24). Catalysed by beta-carotene 3-hydroxylase: I597_1408.
4. beta-Cryptoxanthin => Zeaxanthin. beta-Cryptoxanthin + 2 Reduced ferredoxin + H+ + Oxygen <=> Zeaxanthin + 2 Oxidized ferredoxin + H2O (R07559, EC 1.14.15.24). Catalysed by beta-carotene 3-hydroxylase: I597_1408.

Lutein biosynthesis, plants, lycopene => lutein (module M01040, partly present)
1. Lycopene => delta-Carotene. Reaction R06963. No gene is listed for this step.
2. delta-Carotene <=> alpha-Carotene (R06962, EC 5.5.1.19). Catalysed by lycopene beta-cyclase: I597_0502.
3. alpha-Carotene => Zeinoxanthin. alpha-Carotene + 2 Reduced ferredoxin + H+ + Oxygen <=> Zeinoxanthin + 2 Oxidized ferredoxin + H2O (R07530, EC 1.14.15.24). Catalysed by beta-carotene 3-hydroxylase: I597_1408.
4. Zeinoxanthin => Lutein. Reaction R07531. No gene is listed for this step.

Further reactions
- Canthaxanthin => Phoenicoxanthin. Canthaxanthin + 2 Reduced ferredoxin + H+ + Oxygen <=> Phoenicoxanthin + 2 Oxidized ferredoxin + H2O (R07568, EC 1.14.15.24). Catalysed by beta-carotene 3-hydroxylase: I597_1408.
- Phoenicoxanthin => Astaxanthin. Phoenicoxanthin + 2 Reduced ferredoxin + H+ + Oxygen <=> Astaxanthin + 2 Oxidized ferredoxin + H2O (R07572, EC 1.14.15.24). Catalysed by beta-carotene 3-hydroxylase: I597_1408.
- Prephytoene diphosphate => 15-cis-Phytoene. Prephytoene diphosphate <=> all-trans-Phytoene + Diphosphate (R07270, EC 2.5.1.32). Catalysed by 15-cis-phytoene synthase: crtB.
- all-trans-Neurosporene <=> beta-Zeacarotene (R04801, EC 5.5.1.19). Catalysed by lycopene beta-cyclase: I597_0502.
- beta-Zeacarotene <=> 7,8-Dihydro-beta-carotene (R07856, EC 5.5.1.19). Catalysed by lycopene beta-cyclase: I597_0502.
- alpha-Cryptoxanthin => Lutein. alpha-Cryptoxanthin + 2 Reduced ferredoxin + H+ + Oxygen <=> Lutein + 2 Oxidized ferredoxin + H2O (R07851, EC 1.14.15.24). Catalysed by beta-carotene 3-hydroxylase: I597_1408.
- Echinenone => 3'-Hydroxyechinenone. Echinenone + 2 Reduced ferredoxin + H+ + Oxygen <=> 3'-Hydroxyechinenone + 2 Oxidized ferredoxin + H2O (R07561, EC 1.14.15.24). Catalysed by beta-carotene 3-hydroxylase: I597_1408.
- 3'-Hydroxyechinenone => Adonixanthin. 3'-Hydroxyechinenone + 2 Reduced ferredoxin + H+ + Oxygen <=> Adonixanthin + 2 Oxidized ferredoxin + H2O (R07569, EC 1.14.15.24). Catalysed by beta-carotene 3-hydroxylase: I597_1408.
- Echinenone => 3-Hydroxyechinenone. Echinenone + 2 Reduced ferredoxin + H+ + Oxygen <=> 3-Hydroxyechinenone + 2 Oxidized ferredoxin + H2O (R07562, EC 1.14.15.24). Catalysed by beta-carotene 3-hydroxylase: I597_1408.
- 3-Hydroxyechinenone => Adonixanthin. 3-Hydroxyechinenone + 2 Reduced ferredoxin + H+ + Oxygen <=> Adonixanthin + 2 Oxidized ferredoxin + H2O (R07570, EC 1.14.15.24). Catalysed by beta-carotene 3-hydroxylase: I597_1408.

Modules complete in this genome
- Lycopene biosynthesis, geranylgeranyl-PP => lycopene (M00097)
- Zeaxanthin biosynthesis, lycopene => beta-carotene => zeaxanthin (M01045)
